Organism: Spirodela polyrhiza
Source: MapMan bin assignment (MapMan store resource 545)

Genes assigned to this bin (1):
- spipo1g0033000

MapMan bin: Protein biosynthesis > ribosome biogenesis > rRNA biosynthesis > ITS1 rRNA removal > pre-rRNA processing endonuclease (NOB1)
Identifier: 17.1.1.8.3
Parent bin: Protein biosynthesis > ribosome biogenesis > rRNA biosynthesis > ITS1 rRNA removal
